Pathway: Amino sugar and nucleotide sugar metabolism - Candidatus Electrothrix laxa
KEGG pathway elax00520
Organism: Candidatus Electrothrix laxa (Prokaryotes > Bacteria > Thermodesulfobacteriota > Electrothrix)
Genes are placed on KEGG's reference pathway by orthology. The organism may not use every step.
Only part of this genome's gene assignments is listed here.
Class: Metabolism > Glycan biosynthesis and metabolism

[UDP-MurNAc biosynthesis, Fru-6P => UDP-MurNAc (module M00995, complete in this genome)]
Step 1: D-Fructose 6-phosphate => D-Glucosamine 6-phosphate. Reaction R00768.
Step 2: D-Glucosamine 6-phosphate <=> alpha-D-Glucosamine 1-phosphate. alpha-D-Glucosamine 1-phosphate <=> D-Glucosamine 6-phosphate (R02060, EC 5.4.2.10). Catalysed by phosphoglucosamine mutase: glmM (KKHLCK_05035).
Step 3: alpha-D-Glucosamine 1-phosphate => N-Acetyl-alpha-D-glucosamine 1-phosphate. Acetyl-CoA + alpha-D-Glucosamine 1-phosphate <=> CoA + N-Acetyl-alpha-D-glucosamine 1-phosphate (R05332, EC 2.3.1.157). Catalysed by glucosamine-1-phosphate N-acetyltransferase: KKHLCK_01515.
Step 4: N-Acetyl-alpha-D-glucosamine 1-phosphate => UDP-N-acetyl-alpha-D-glucosamine. Reaction R00416.
Step 5: UDP-N-acetyl-alpha-D-glucosamine => UDP-N-acetyl-3-(1-carboxyvinyl)-D-glucosamine. Phosphoenolpyruvate + UDP-N-acetyl-alpha-D-glucosamine <=> UDP-N-acetyl-3-(1-carboxyvinyl)-D-glucosamine + Orthophosphate (R00660, EC 2.5.1.7). Catalysed by UDP-N-acetylglucosamine 1-carboxyvinyltransferase: murA (KKHLCK_04185).
Step 6: UDP-N-acetyl-3-(1-carboxyvinyl)-D-glucosamine => UDP-N-acetylmuramate. Reaction R03191 or R03192.

[Further reactions]
* D-Glucose 1-phosphate <=> UDP-glucose. UTP + D-Glucose 1-phosphate <=> Diphosphate + UDP-glucose (R00289, EC 2.7.7.9). Catalysed by UTP--glucose-1-phosphate uridylyltransferase: galU (KKHLCK_07505).
* alpha-D-Galactose 1-phosphate <=> UDP-alpha-D-galactose. UDP-glucose + alpha-D-Galactose 1-phosphate <=> D-Glucose 1-phosphate + UDP-alpha-D-galactose (R00955, EC 2.7.7.12). Catalysed by UDPglucose--hexose-1-phosphate uridylyltransferase: galT (KKHLCK_07990).
* UDP-glucuronate <=> UDP-D-galacturonate (R01385, EC 5.1.3.6). Catalysed by UDP-glucuronate 4-epimerase: capI (KKHLCK_04145).
* D-Glucose 1-phosphate <=> ADP-glucose. ATP + D-Glucose 1-phosphate <=> Diphosphate + ADP-glucose (R00948, EC 2.7.7.27). Catalysed by glucose-1-phosphate adenylyltransferase: glgD (KKHLCK_08440).
* D-Glucose 1-phosphate => dTDP-glucose. dTTP + D-Glucose 1-phosphate <=> Diphosphate + dTDP-glucose (R02328, EC 2.7.7.24). Catalysed by glucose-1-phosphate thymidylyltransferase: rfbA (KKHLCK_00650).

[Modules complete in this genome]
* UDP-Glc biosynthesis, Glc => UDP-Glc (M00549)
* UDP-GlcNAc biosynthesis, prokaryotes, Fru-6P => UDP-GlcNAc (M00909)
* UDP-MurNAc biosynthesis, Fru-6P => UDP-MurNAc (M00995)
* UDP-GlcA/GalA biosynthesis, UDP-Glc => UDP-GlcA => UDP-GalA (M00999)
